MapMan bin: Protein biosynthesis > organelle machinery > mitochondrial ribosome > large ribosomal subunit proteome > component mtRPL29
Species: Lotus japonicus
Database: MapMan bin assignment (PLAZA 5.0)
Identifier: 17.7.1.1.26
Parent bin: Protein biosynthesis > organelle machinery > mitochondrial ribosome > large ribosomal subunit proteome

Genes assigned to this bin (1):
- LjContig00081g0027263
